Organism: Sphingomonas lacunae. Proteins placed by automatic annotation (unreviewed entries).

Sub-pathway: isocitrate from oxaloacetate
Step 1 of 2: citrate synthase (unknown stereospecificity) (EC 2.3.3.16); citrate (Si)-synthase (EC 2.3.3.1). Genes: GV829_10495 (A0A6M4AXR7)
  oxaloacetate + acetyl-CoA + H2O = citrate + CoA + H(+) [RHEA:16845]
Step 2 of 2: aconitate hydratase (EC 4.2.1.3); 2-methylisocitrate dehydratase (EC 4.2.1.99). Genes: acnA (GV829_03725, A0A6M4AUD8)
  citrate = D-threo-isocitrate [RHEA:10336]
  (2S,3R)-3-hydroxybutane-1,2,3-tricarboxylate = 2-methyl-cis-aconitate + H2O [RHEA:17941]

Sub-pathway: succinate from succinyl-CoA (ligase route)
Step 1 of 1: succinate--CoA ligase (ADP-forming) (EC 6.2.1.5); succinate--CoA ligase (GDP-forming) (EC 6.2.1.4). Genes: sucD (GV829_01295, A0A6M4AW86)
  succinate + ATP + CoA = succinyl-CoA + ADP + phosphate [RHEA:17661]
  GTP + succinate + CoA = succinyl-CoA + GDP + phosphate [RHEA:22120]
Step 1 of 1: succinate--CoA ligase (ADP-forming) (EC 6.2.1.5); succinate--CoA ligase (GDP-forming) (EC 6.2.1.4); malate--CoA ligase (EC 6.2.1.9). Genes: sucC (GV829_02905, A0A6M4AR59)
  succinate + ATP + CoA = succinyl-CoA + ADP + phosphate [RHEA:17661]
  GTP + succinate + CoA = succinyl-CoA + GDP + phosphate [RHEA:22120]
  (S)-malate + ATP + CoA = (S)-malyl-CoA + ADP + phosphate [RHEA:26193]

Sub-pathway: fumarate from succinate (eukaryal route)
Step 1 of 1: succinate dehydrogenase (EC 1.3.5.1). Genes: GV829_01315 (A0A6M4AQ82), GV829_13900 (A0A6M4AYF3)
  a quinone + succinate = fumarate + a quinol [RHEA:40523]

Sub-pathway: (S)-malate from fumarate
Step 1 of 1: fumarate hydratase (EC 4.2.1.2). Genes: fumC (GV829_03860, A0A6M4ATN2)
  (S)-malate = fumarate + H2O [RHEA:12460]

Not placed at a step:
Other members. Genes: sdhD (GV829_13905, A0A6M4B1U0)

Pathway: tricarboxylic acid cycle (carbohydrate metabolism) in Sphingomonas lacunae.
